One subsystem of AGORA2 Lactobacillus delbrueckii subsp lactis DSM 20072, a genome-scale metabolic model of Lactobacillus delbrueckii subsp lactis DSM 20072, version 2.01: 5 reactions and 3 genes.
Reactions are grouped by the subsystem they have in other AGORA2 strains.

- Acetyl-CoA + L-glutamate → N-acetyl-L-glutamate(2-) + CoA + H+ in the cytoplasm. N-acetylglutamate synthase (EC 2.3.1.1), encoded by HMPREF5505_RS00800.
- L-Glutamate 5-semialdehyde → 1-Pyrroline-5-carboxylate + H2O + H+ in the cytoplasm. L-Glutamate 5-Semialdehyde Dehydratase (Spontaneous), no gene assigned.
- Carbamoyl phosphate + Ornithine ⇌ L-citrulline + H+ + phosphate in the cytoplasm. ornithine carbamoyltransferase (EC 2.1.3.3), encoded by HMPREF5505_RS03755.
- H+ + Ornithine → CO2 + Putrescine in the cytoplasm. Ornithine Decarboxylase (EC 4.1.1.17), encoded by HMPREF5505_RS07665.
- S-Adenosylmethioninamine + Putrescine → 5-Methylthioadenosine + H+ + Spermidine in the cytoplasm. Spermidine Synthase (EC 2.5.1.16), no gene assigned.

Genes: HMPREF5505_RS00800, HMPREF5505_RS03755, HMPREF5505_RS07665

Subsystem: Urea cycle